Pathway: Fatty acid degradation - Salimicrobium jeotgali
KEGG pathway sje00071
Organism: Salimicrobium jeotgali (Prokaryotes > Bacteria > Bacilli > Salimicrobium)
Derived from the reference map by orthology, which does not show that the pathway is active here.
Class: Metabolism > Lipid metabolism

beta-Oxidation (module M00087, complete in this genome)
1. Palmitoyl-CoA => trans-Hexadec-2-enoyl-CoA. Palmitoyl-CoA + FAD <=> trans-Hexadec-2-enoyl-CoA + FADH2 (R01279, EC 1.3.8.7). Catalysed by acyl-CoA dehydrogenase: AAV35_010310, AAV35_011595.
2. trans-Hexadec-2-enoyl-CoA <=> (S)-3-Hydroxyhexadecanoyl-CoA. (S)-3-Hydroxyhexadecanoyl-CoA <=> trans-Hexadec-2-enoyl-CoA + H2O (R04738, EC 4.2.1.17). Catalysed by enoyl-CoA hydratase: AAV35_004845.
3. (S)-3-Hydroxyhexadecanoyl-CoA <=> 3-Oxopalmitoyl-CoA. (S)-3-Hydroxyhexadecanoyl-CoA + NAD+ <=> 3-Oxopalmitoyl-CoA + NADH + H+ (R04737, EC 1.1.1.35). Catalysed by 3-hydroxyacyl-CoA dehydrogenase: AAV35_003625.
4. 3-Oxopalmitoyl-CoA <=> Tetradecanoyl-CoA + Acetyl-CoA. Tetradecanoyl-CoA + Acetyl-CoA <=> CoA + 3-Oxopalmitoyl-CoA (R03991, EC 2.3.1.16). Catalysed by acetyl-CoA acyltransferase: AAV35_003630, AAV35_012345.
5. Tetradecanoyl-CoA => trans-Tetradec-2-enoyl-CoA. Tetradecanoyl-CoA + FAD <=> trans-Tetradec-2-enoyl-CoA + FADH2 (R03990, EC 1.3.8.7). Catalysed by acyl-CoA dehydrogenase: AAV35_010310, AAV35_011595.
6. trans-Tetradec-2-enoyl-CoA <=> (S)-3-Hydroxytetradecanoyl-CoA. (S)-3-Hydroxytetradecanoyl-CoA <=> trans-Tetradec-2-enoyl-CoA + H2O (R04740, EC 4.2.1.17). Catalysed by enoyl-CoA hydratase: AAV35_004845.
7. (S)-3-Hydroxytetradecanoyl-CoA <=> 3-Oxotetradecanoyl-CoA. (S)-3-Hydroxytetradecanoyl-CoA + NAD+ <=> 3-Oxotetradecanoyl-CoA + NADH (R04739, EC 1.1.1.35). Catalysed by 3-hydroxyacyl-CoA dehydrogenase: AAV35_003625.
8. 3-Oxotetradecanoyl-CoA <=> Lauroyl-CoA + Acetyl-CoA. Lauroyl-CoA + Acetyl-CoA <=> CoA + 3-Oxotetradecanoyl-CoA (R03858, EC 2.3.1.16). Catalysed by acetyl-CoA acyltransferase: AAV35_003630, AAV35_012345.
9. Lauroyl-CoA => 2-trans-Dodecenoyl-CoA. Lauroyl-CoA + FAD <=> 2-trans-Dodecenoyl-CoA + FADH2 (R03857, EC 1.3.8.7). Catalysed by acyl-CoA dehydrogenase: AAV35_010310, AAV35_011595.
10. 2-trans-Dodecenoyl-CoA <=> (S)-3-Hydroxydodecanoyl-CoA. (S)-3-Hydroxydodecanoyl-CoA <=> 2-trans-Dodecenoyl-CoA + H2O (R04170, EC 4.2.1.17). Catalysed by enoyl-CoA hydratase: AAV35_004845.
11. (S)-3-Hydroxydodecanoyl-CoA <=> 3-Oxododecanoyl-CoA. (S)-3-Hydroxydodecanoyl-CoA + NAD+ <=> 3-Oxododecanoyl-CoA + NADH + H+ (R04741, EC 1.1.1.35). Catalysed by 3-hydroxyacyl-CoA dehydrogenase: AAV35_003625.
12. 3-Oxododecanoyl-CoA <=> Decanoyl-CoA + Acetyl-CoA. Decanoyl-CoA + Acetyl-CoA <=> CoA + 3-Oxododecanoyl-CoA (R04742, EC 2.3.1.16). Catalysed by acetyl-CoA acyltransferase: AAV35_003630, AAV35_012345.
13. Decanoyl-CoA => trans-Dec-2-enoyl-CoA. Decanoyl-CoA + FAD <=> trans-Dec-2-enoyl-CoA + FADH2 (R04754, EC 1.3.8.7). Catalysed by acyl-CoA dehydrogenase: AAV35_010310, AAV35_011595.
14. trans-Dec-2-enoyl-CoA <=> (S)-Hydroxydecanoyl-CoA. (S)-Hydroxydecanoyl-CoA <=> trans-Dec-2-enoyl-CoA + H2O (R04744, EC 4.2.1.17). Catalysed by enoyl-CoA hydratase: AAV35_004845.
15. (S)-Hydroxydecanoyl-CoA <=> 3-Oxodecanoyl-CoA. (S)-Hydroxydecanoyl-CoA + NAD+ <=> 3-Oxodecanoyl-CoA + NADH + H+ (R04743, EC 1.1.1.35). Catalysed by 3-hydroxyacyl-CoA dehydrogenase: AAV35_003625.
16. 3-Oxodecanoyl-CoA <=> Octanoyl-CoA + Acetyl-CoA. Octanoyl-CoA + Acetyl-CoA <=> CoA + 3-Oxodecanoyl-CoA (R03778, EC 2.3.1.16). Catalysed by acetyl-CoA acyltransferase: AAV35_003630, AAV35_012345.
17. Octanoyl-CoA => trans-Oct-2-enoyl-CoA. Octanoyl-CoA + FAD <=> trans-Oct-2-enoyl-CoA + FADH2 (R03777, EC 1.3.8.7). Catalysed by acyl-CoA dehydrogenase: AAV35_010310, AAV35_011595.
18. trans-Oct-2-enoyl-CoA <=> (S)-3-Hydroxyoctanoyl-CoA. (S)-3-Hydroxyoctanoyl-CoA <=> trans-Oct-2-enoyl-CoA + H2O (R04746, EC 4.2.1.17). Catalysed by enoyl-CoA hydratase: AAV35_004845.
19. (S)-3-Hydroxyoctanoyl-CoA <=> 3-Oxooctanoyl-CoA. (S)-3-Hydroxyoctanoyl-CoA + NAD+ <=> 3-Oxooctanoyl-CoA + NADH + H+ (R04745, EC 1.1.1.35). Catalysed by 3-hydroxyacyl-CoA dehydrogenase: AAV35_003625.
20. 3-Oxooctanoyl-CoA <=> Hexanoyl-CoA + Acetyl-CoA. Hexanoyl-CoA + Acetyl-CoA <=> CoA + 3-Oxooctanoyl-CoA (R04747, EC 2.3.1.16). Catalysed by acetyl-CoA acyltransferase: AAV35_003630, AAV35_012345.
21. Hexanoyl-CoA => trans-Hex-2-enoyl-CoA. Hexanoyl-CoA + FAD <=> trans-Hex-2-enoyl-CoA + FADH2 (R04751, EC 1.3.8.1, 1.3.8.7). Catalysed by butyryl-CoA dehydrogenase: AAV35_002160; acyl-CoA dehydrogenase: AAV35_010310, AAV35_011595.
22. trans-Hex-2-enoyl-CoA <=> (S)-Hydroxyhexanoyl-CoA. Reaction R04749. No gene is listed for this step.
23. (S)-Hydroxyhexanoyl-CoA <=> 3-Oxohexanoyl-CoA. (S)-Hydroxyhexanoyl-CoA + NAD+ <=> 3-Oxohexanoyl-CoA + NADH + H+ (R04748, EC 1.1.1.35). Catalysed by 3-hydroxyacyl-CoA dehydrogenase: AAV35_003625.
24. 3-Oxohexanoyl-CoA <=> Butanoyl-CoA + Acetyl-CoA. Acetyl-CoA + Butanoyl-CoA <=> CoA + 3-Oxohexanoyl-CoA (R01177, EC 2.3.1.16, 2.3.1.9). Catalysed by acetyl-CoA C-acetyltransferase: AAV35_002145; acetyl-CoA acyltransferase: AAV35_003630, AAV35_012345.
25. Butanoyl-CoA => Crotonoyl-CoA. Butanoyl-CoA + FAD <=> FADH2 + Crotonoyl-CoA (R01175, EC 1.3.8.1, 1.3.8.7). Catalysed by butyryl-CoA dehydrogenase: AAV35_002160; acyl-CoA dehydrogenase: AAV35_010310, AAV35_011595.
26. Crotonoyl-CoA <=> (S)-3-Hydroxybutanoyl-CoA. (S)-3-Hydroxybutanoyl-CoA <=> Crotonoyl-CoA + H2O (R03026, EC 4.2.1.17). Catalysed by enoyl-CoA hydratase: AAV35_004845.
27. (S)-3-Hydroxybutanoyl-CoA <=> Acetoacetyl-CoA. (S)-3-Hydroxybutanoyl-CoA + NAD+ <=> Acetoacetyl-CoA + NADH + H+ (R01975, EC 1.1.1.35). Catalysed by 3-hydroxyacyl-CoA dehydrogenase: AAV35_003625.
28. Acetoacetyl-CoA <=> Acetyl-CoA. 2 Acetyl-CoA <=> CoA + Acetoacetyl-CoA (R00238, EC 2.3.1.16, 2.3.1.9). Catalysed by acetyl-CoA C-acetyltransferase: AAV35_002145; acetyl-CoA acyltransferase: AAV35_003630, AAV35_012345.

Further reactions
Hexadecanoic acid <=> Palmitoyl-CoA. ATP + Hexadecanoic acid + CoA <=> AMP + Palmitoyl-CoA + Diphosphate (R01280, EC 6.2.1.3). Catalysed by long-chain-fatty-acid---CoA ligase: AAV35_004835, AAV35_009385, AAV35_011585.
Primary alcohol <=> Aldehyde. Primary alcohol + NAD+ <=> Aldehyde + NADH + H+ (R00623, EC 1.1.1.1). Catalysed by S-(hydroxymethyl)glutathione dehydrogenase / alcohol dehydrogenase: AAV35_000070.
Aldehyde <=> Fatty acid. Aldehyde + NAD+ + H2O <=> Fatty acid + NADH + H+ (R00631, EC 1.2.1.3). Catalysed by aldehyde dehydrogenase (NAD+): AAV35_005870, AAV35_010790.

Modules complete in this genome
beta-Oxidation, acyl-CoA synthesis (M00086)
beta-Oxidation (M00087)
